Organism: Pterocles gutturalis. Proteins placed by automatic annotation (unreviewed entries).

Sub-pathway: AMP from adenosine
Step 1 of 1: adenosine kinase (EC 2.7.1.20). Genes: N339_09795 (A0A093DUD2)
  adenosine + ATP = AMP + ADP + H(+) [RHEA:20824]

Pathway: AMP biosynthesis via salvage pathway (purine metabolism) in Pterocles gutturalis.
